# Arginine biosynthesis - Staphylococcus aureus subsp. aureus Newman
KEGG pathway sae00220
Organism: Staphylococcus aureus subsp. aureus Newman (Prokaryotes > Bacteria > Bacilli > Staphylococcus)
Genes are placed on KEGG's reference pathway by orthology. The organism may not use every step.
Class: Metabolism > Amino acid metabolism

## Arginine biosynthesis, ornithine => arginine (module M00844, complete in this genome)
Step 1: Carbamoyl phosphate + L-Ornithine => L-Citrulline. Carbamoyl phosphate + L-Ornithine <=> Orthophosphate + L-Citrulline (R01398, EC 2.1.3.3). Catalysed by ornithine carbamoyltransferase: argF (NWMN_1078), arcB (NWMN_2533).
Step 2: L-Citrulline + L-Aspartate => N-(L-Arginino)succinate. ATP + L-Citrulline + L-Aspartate <=> AMP + Diphosphate + N-(L-Arginino)succinate (R01954, EC 6.3.4.5). Catalysed by argininosuccinate synthase: argG (NWMN_0832).
Step 3: N-(L-Arginino)succinate => L-Arginine + Fumarate. N-(L-Arginino)succinate <=> Fumarate + L-Arginine (R01086, EC 4.3.2.1). Catalysed by argininosuccinate lyase: argH (NWMN_0831).

## Ornithine-ammonia cycle (module M00978, partly present)
Step 1: Ammonia => L-Glutamine. ATP + L-Glutamate + Ammonia <=> ADP + Orthophosphate + L-Glutamine (R00253, EC 6.3.1.2). Catalysed by glutamine synthetase: glnA (NWMN_1217).
Step 2: L-Glutamine => Carbamoyl phosphate. 2 ATP + L-Glutamine + HCO3- + H2O <=> 2 ADP + Orthophosphate + L-Glutamate + Carbamoyl phosphate (R00575, EC 6.3.5.5). Catalysed by carbamoyl-phosphate synthase large subunit: pyrAB (NWMN_1114); carbamoyl-phosphate synthase small subunit: pyrAA (NWMN_1113).
Step 3: Carbamoyl phosphate => L-Citrulline. Reaction R01398 (argF, arcB), as in step 1 of module M00844.
Step 4: L-Citrulline => N-(L-Arginino)succinate. Reaction R01954 (argG), as in step 2 of module M00844.
Step 5: N-(L-Arginino)succinate => L-Arginine. Reaction R01086 (argH), as in step 3 of module M00844.
Step 6: L-Arginine => CO2 + Ammonia. Reaction R13308. No gene is listed for this step.

## Ornithine biosynthesis, glutamate => ornithine (module M00028, partly present)
Step 1: L-Glutamate => N-Acetyl-L-glutamate. Acetyl-CoA + L-Glutamate <=> CoA + N-Acetyl-L-glutamate (R00259, EC 2.3.1.1). Catalysed by glutamate N-acetyltransferase / amino-acid N-acetyltransferase: argJ (NWMN_0127).
Step 2: N-Acetyl-L-glutamate => N-Acetyl-L-glutamate 5-phosphate. ATP + N-Acetyl-L-glutamate <=> ADP + N-Acetyl-L-glutamate 5-phosphate (R02649, EC 2.7.2.8). Catalysed by acetylglutamate kinase: NWMN_0126.
Step 3: N-Acetyl-L-glutamate 5-phosphate => N-Acetyl-L-glutamate 5-semialdehyde. N-Acetyl-L-glutamate 5-semialdehyde + Orthophosphate + NADP+ <=> N-Acetyl-L-glutamate 5-phosphate + NADPH + H+ (R03443, EC 1.2.1.38). Catalysed by N-acetyl-gamma-glutamyl-phosphate reductase: argC (NWMN_0128).
Step 4: N-Acetyl-L-glutamate 5-semialdehyde => N-Acetylornithine. Reaction R02283. No gene is listed for this step.
Step 5: N-Acetylornithine <=> L-Ornithine. N-Acetylornithine + L-Glutamate <=> L-Ornithine + N-Acetyl-L-glutamate (R02282, EC 2.3.1.35). Catalysed by glutamate N-acetyltransferase / amino-acid N-acetyltransferase: argJ.

## Further reactions
* L-Arginine => L-Ornithine + Urea. L-Arginine + H2O <=> L-Ornithine + Urea (R00551, EC 3.5.3.1). Catalysed by arginase: NWMN_2065.
* L-Glutamate <=> Ammonia. L-Glutamate + NAD+ + H2O <=> 2-Oxoglutarate + Ammonia + NADH + H+ (R00243, EC 1.4.1.2). Catalysed by glutamate dehydrogenase: gudB (NWMN_0828).
* Ammonia <=> Carbamoyl phosphate. ATP + Ammonia + HCO3- <=> ADP + Carbamoyl phosphate + H2O (R00150, EC 2.7.2.2). Catalysed by carbamate kinase: arcC (NWMN_1079), arcC (NWMN_2531).
* L-Arginine <=> L-Citrulline. L-Arginine + H2O <=> L-Citrulline + Ammonia (R00552, EC 3.5.3.6). Catalysed by arginine deiminase: arcA (NWMN_2534).
* L-Arginine <=> L-Citrulline. 2 L-Arginine + 3 Reduced flavodoxin + 4 Oxygen <=> 2 L-Citrulline + 2 Nitric oxide + 3 Oxidized flavodoxin + 4 H2O (R11711, EC 1.14.14.47). Catalysed by nitric-oxide synthase, bacterial: NWMN_1852.
* L-Glutamine => Ammonia. L-Glutamine + H2O <=> L-Glutamate + Ammonia (R00256, EC 3.5.1.2, 6.3.5.5). Catalysed by carbamoyl-phosphate synthase large subunit: pyrAB; carbamoyl-phosphate synthase small subunit: pyrAA; phosphoribosylformylglycinamidine synthase subunit PurQ / glutaminase: purQ (NWMN_0936).
* Urea => Ammonia + HCO3-. Urea + 2 H2O <=> HCO3- + 2 Ammonia (R13420, EC 3.5.1.5). Catalysed by urease subunit alpha: ureC (NWMN_2190); urease subunit beta: ureB (NWMN_2189); urease subunit gamma: ureA (NWMN_2188).

## Compounds on the reference map, across all species
CO2; Ammonia; L-Glutamate; 2-Oxoglutarate; L-Aspartate; L-Arginine; L-Glutamine; L-Ornithine; Urea; Fumarate; Carbamoyl phosphate; HCO3-; L-Citrulline; N-Acetylornithine; N-Acetyl-L-glutamate; Urea-1-carboxylate; N-Acetyl-L-glutamate 5-semialdehyde; N-(L-Arginino)succinate; N-Acetyl-L-glutamate 5-phosphate; N-Acetyl-L-citrulline; LysW-L-glutamate; LysW-L-glutamyl 5-phosphate; LysW-L-glutamate 5-semialdehyde; LysW-L-ornithine

## Modules complete in this genome
* Arginine biosynthesis, ornithine => arginine (M00844)

## Related pathways
* Citrate cycle (TCA cycle); Pyrimidine metabolism; Alanine, aspartate and glutamate metabolism; Arginine and proline metabolism; D-Amino acid metabolism; Nitrogen metabolism
